A KEGG organism pathway
Organism: Natrinema longum (Prokaryotes > Archaea > Methanobacteriota > Natrinema)
The steps and any description are KEGG's general ones. This genome's genes are matched to them by orthology.

Reaction sequence 1 (genes listed for only part of it)
1) 5-Phospho-alpha-D-ribose 1-diphosphate <=> 1-(5-Phospho-D-ribosyl)-ATP. 1-(5-Phospho-D-ribosyl)-ATP + Diphosphate <=> ATP + 5-Phospho-alpha-D-ribose 1-diphosphate (R01071, EC 2.4.2.17). Catalysed by ATP phosphoribosyltransferase: J0X27_09755.
2) 1-(5-Phospho-D-ribosyl)-ATP => Phosphoribosyl-AMP. 1-(5-Phospho-D-ribosyl)-ATP + H2O <=> Phosphoribosyl-AMP + Diphosphate (R04035, EC 3.6.1.31). Catalysed by phosphoribosyl-ATP pyrophosphohydrolase: hisE (J0X27_09870).
3) Phosphoribosyl-AMP => 5-(5-Phospho-D-ribosylaminoformimino)-1-(5-phosphoribosyl)-imidazole-4-carboxamide. Phosphoribosyl-AMP + H2O <=> 5-(5-Phospho-D-ribosylaminoformimino)-1-(5-phosphoribosyl)-imidazole-4-carboxamide (R04037, EC 3.5.4.19). Catalysed by phosphoribosyl-AMP cyclohydrolase: hisI (J0X27_09585).
4) 5-(5-Phospho-D-ribosylaminoformimino)-1-(5-phosphoribosyl)-imidazole-4-carboxamide <=> N-(5'-Phospho-D-1'-ribulosylformimino)-5-amino-1-(5''-phospho-D-ribosyl)-4-imidazolecarboxamide (R04640, EC 5.3.1.16). Catalysed by phosphoribosylformimino-5-aminoimidazole carboxamide ribotide isomerase: J0X27_09425.
5) N-(5'-Phospho-D-1'-ribulosylformimino)-5-amino-1-(5''-phospho-D-ribosyl)-4-imidazolecarboxamide => D-erythro-1-(Imidazol-4-yl)glycerol 3-phosphate. N-(5'-Phospho-D-1'-ribulosylformimino)-5-amino-1-(5''-phospho-D-ribosyl)-4-imidazolecarboxamide + L-Glutamine <=> D-erythro-1-(Imidazol-4-yl)glycerol 3-phosphate + 1-(5'-Phosphoribosyl)-5-amino-4-imidazolecarboxamide + L-Glutamate (R04558, EC 4.3.2.10). Catalysed by imidazole glycerol-phosphate synthase subunit HisF: hisF (J0X27_00530); imidazole glycerol-phosphate synthase subunit HisH: hisH (J0X27_06290).
6) D-erythro-1-(Imidazol-4-yl)glycerol 3-phosphate => 3-(Imidazol-4-yl)-2-oxopropyl phosphate. D-erythro-1-(Imidazol-4-yl)glycerol 3-phosphate <=> 3-(Imidazol-4-yl)-2-oxopropyl phosphate + H2O (R03457, EC 4.2.1.19). Catalysed by imidazoleglycerol-phosphate dehydratase: hisB (J0X27_05880).
7) 3-(Imidazol-4-yl)-2-oxopropyl phosphate <=> L-Histidinol phosphate. L-Histidinol phosphate + 2-Oxoglutarate <=> 3-(Imidazol-4-yl)-2-oxopropyl phosphate + L-Glutamate (R03243, EC 2.6.1.9). Catalysed by histidinol-phosphate aminotransferase: J0X27_01600.
8) L-Histidinol phosphate => L-Histidinol. Reaction R03013. No gene is listed for this step.
9) L-Histidinol => L-Histidinal. L-Histidinol + NAD+ <=> L-Histidinal + NADH + H+ (R03012, EC 1.1.1.23). Catalysed by histidinol dehydrogenase: hisD (J0X27_00900).
10) L-Histidinal => L-Histidine. L-Histidinal + H2O + NAD+ <=> L-Histidine + NADH + H+ (R01163, EC 1.1.1.23). Catalysed by histidinol dehydrogenase: hisD.

Further reactions
- Imidazole-4-acetaldehyde => Imidazole-4-acetate. Imidazole-4-acetaldehyde + NAD+ + H2O <=> Imidazole-4-acetate + NADH + H+ (R04065, EC 1.2.1.3). Catalysed by aldehyde dehydrogenase (NAD+): J0X27_00170, J0X27_08345, J0X27_08370, J0X27_08495, J0X27_15135.

This pathway is Histidine metabolism - Natrinema longum.
KEGG pathway hlo00340
Class: Metabolism > Amino acid metabolism
